D-ribose degradation in Takifugu rubripes

Class: Carbohydrate metabolism. Proteins placed by automatic annotation (unreviewed entries).

Sub-pathway: D-ribose 5-phosphate from beta-D-ribopyranose
Step 2 of 2: ribokinase (EC 2.7.1.15). Genes: RBKS (H2SRH7)
  D-ribose + ATP = D-ribose 5-phosphate + ADP + H(+) [RHEA:13697]
